One subsystem of EMBL GEMs Chryseobacterium hispalense DSM 25574, a genome-scale metabolic model of Chryseobacterium hispalense DSM 25574: 7 reactions and 10 genes.
The model file names no subsystems; reactions are grouped by the subsystem or pathway that their identifiers have in BiGG, VMH, KEGG or MetaCyc, so a group may be only a fragment of its pathway.

reaction | equation | compartment | EC | gene rule | PMID
Alanine racemase | L-Alanine <=> D-Alanine | cytosol | 5.1.1.1 | WP_029296014.1 | -
L-alanine transaminase | 2-Oxoglutarate + L-Alanine <=> L-Glutamate + Pyruvate | cytosol | 2.6.1.2 | WP_029294546.1 | -
Aspartate transaminase | 2-Oxoglutarate + L-Aspartate <=> L-Glutamate + Oxaloacetate | cytosol | 2.6.1.1 | WP_029292962.1 or WP_029293620.1 or WP_029294546.1 | -
L-asparaginase | L-Asparagine + H2O => L-Aspartate + Ammonium | periplasm | 3.5.1.38 | WP_029298417.1 | -
L-asparaginase | L-Asparagine + H2O => L-Aspartate + Ammonium | cytosol | 3.5.1.38 | WP_029293527.1 or WP_029297252.1 or WP_029298417.1 | -
Asparagine synthase (glutamine-hydrolysing) | L-Aspartate + ATP + L-Glutamine + H2O => AMP + L-Asparagine + L-Glutamate + H+ + Diphosphate | cytosol | 6.3.5.4 | WP_029298872.1 or WP_051686314.1 | -
L-aspartase | L-Aspartate => Fumarate + Ammonium | cytosol | 4.3.1.1 | WP_029296778.1 | -

Genes: WP_029296014.1, WP_029294546.1, WP_029293527.1, WP_029297252.1, WP_029298417.1, WP_029298872.1, WP_051686314.1, WP_029296778.1, WP_029292962.1, WP_029293620.1

Subsystem: Alanine and Aspartate Metabolism